Threonine biosynthesis in Haloquadratum walsbyi C23 DSM 16854 C23

Genome GCF_000237865.1 (Euryarchaeota); 2 of 3 orthologous groups present.

- ThrB, Homoserine kinase (COG0083; EC 2.7.1.39): HQRW_RS12790 (WP_014556925.1, 291 aa)
- ThrC, Threonine synthase (COG0498; EC 4.2.3.1): HQRW_RS00250 (WP_011570340.1, 421 aa), HQRW_RS03125 (WP_014555429.1, 404 aa)
Not found in this genome: SrkA (COG2334)
